Streptococcus dysgalactiae subsp. equisimilis MGCS36061
=======================================================

Carbohydrate-active enzymes of this genome, by CAZy family (locus or protein name [GenBank protein]).
Taxonomy ID: 119602
Lineage: cellular organisms; Bacteria; Bacillati; Bacillota; Bacilli; Lactobacillales; Streptococcaceae; Streptococcus; Streptococcus dysgalactiae group; Streptococcus dysgalactiae
Glycoside Hydrolases (GH) in 33 proteins; GlycosylTransferases (GT) in 16 proteins; Polysaccharide Lyases (PL) in 2 proteins; Carbohydrate Esterases (CE) in 2 proteins; Carbohydrate-Binding Modules (CBM) in 8 proteins

GH1 (3): ABVA96_08150 [XHV35597.1]; ABVA96_06840 [XHV35346.1]; ABVA96_03145 [XHV36578.1]
GH2 (2): ABVA96_08100 [XHV35587.1]; ABVA96_07230 (UidA) [XHV35419.1]
GH3 (1): ABVA96_07195 [XHV35412.1]
GH13 (5): ABVA96_02965 [XHV36545.1]; ABVA96_09310 [XHV35805.1]; ABVA96_01820 [XHV36340.1]; ABVA96_01305 (DexB) [XHV36253.1]; ABVA96_10260 (TreC) [XHV35980.1]
GH23 (1): ABVA96_05190 [XHV36966.1]
GH25 (1): ABVA96_03315 [XHV36612.1]
GH32 (1): ABVA96_09175 [XHV35778.1]
GH35 (1): ABVA96_03615 [XHV36667.1]
GH38 (1): ABVA96_08170 [XHV35601.1]
GH73 (3): ABVA96_04510 [XHV36839.1]; ABVA96_08970 [XHV35741.1]; ABVA96_04515 [XHV36840.1]
GH77 (1): ABVA96_06700 (MalQ) [XHV35320.1]
GH84 (1): ABVA96_08155 [XHV35598.1]
GH88 (1): ABVA96_03465 [XHV36639.1]
GH92 (1): ABVA96_08140 [XHV35595.1]
GH125 (1): ABVA96_08165 [XHV35600.1]
GHnc (5): ABVA96_01565 [XHV36301.1]; ABVA96_09135 [XHV35770.1]; ABVA96_04145 [XHV36767.1]; ABVA96_05285 [XHV36983.1]; ABVA96_10600 [XHV36041.1]
GT2 (4): ABVA96_02935 [XHV36540.1]; ABVA96_04210 [XHV36780.1]; ABVA96_04235 [XHV36785.1]; ABVA96_04225 [XHV36783.1]
GT4 (4): ABVA96_02975 [XHV36547.1]; ABVA96_04205 (Cps2T) [XHV36779.1]; ABVA96_02970 [XHV36546.1]; ABVA96_04250 [XHV36788.1]
GT5 (1): ABVA96_03820 (GlgA) [XHV36705.1]
GT28 (1): ABVA96_07745 [XHV35521.1]
GT35 (1): ABVA96_06695 (GlgP) [XHV35319.1]
GT51 (3): ABVA96_00765 (Pbp1B) [XHV36156.1]; ABVA96_10110 (Pbp2A) [XHV35953.1]; ABVA96_08450 (Pbp1A) [XHV35642.1]
GT119 (2): ABVA96_03350 [XHV36619.1]; ABVA96_03700 [XHV36682.1]
PL12 (1): ABVA96_03445 [XHV36635.1]
CE4 (1): ABVA96_07300 [XHV35433.1]
CE9 (1): ABVA96_08620 (NagA) [XHV35675.1]
CBM34+GH13 (1): ABVA96_06750 [XHV35330.1]
CBM41+CBM41+CBM48+GH13 (1): ABVA96_01310 [XHV36254.1]
CBM41+CBM48+GH13 (1): ABVA96_03800 (PulA) [XHV37051.1]
CBM48+GH13 (1): ABVA96_03805 (GlgB) [XHV36702.1]
CBM50 (1): ABVA96_02705 [XHV36503.1]
CBM70+PL8 (1): ABVA96_03495 [XHV36645.1]